A KEGG organism pathway
Organism: Camelus dromedarius (Arabian camel) (Eukaryotes > Animals > Mammals > Artiodactyla)
The steps and any description are KEGG's general ones. This genome's genes are matched to them by orthology.

Genes
* BTRC (105084335): F-box/WD repeat-containing protein 1A isoform X1 [K03362]
* FBXO4 (105084343): LOW QUALITY PROTEIN: F-box only protein 4 [K10291]
* ERCC8 (105084729): DNA excision repair protein ERCC-8 isoform X1 [K10570]
* ITCH (105084946): E3 ubiquitin-protein ligase Itchy homolog isoform X1 [K05632; EC 2.3.2.26]
* UBB (105085081): polyubiquitin-B [K08770]
* CUL1 (105085195): cullin-1 [K03347]
* ANAPC13 (105085287): anaphase-promoting complex subunit 13 [K12456]
* UBE2H (105085380): ubiquitin-conjugating enzyme E2 H isoform X1 [K10576; EC 2.3.2.23]
* DET1 (105085461): DET1 homolog isoform X1 [K10571]
* UBE2R2 (105085580): ubiquitin-conjugating enzyme E2 R2 [K02207; EC 2.3.2.23]
* CUL2 (105085988): cullin-2 isoform X1 [K03870]
* PRKN (105086287): E3 ubiquitin-protein ligase parkin isoform X1 [K04556; EC 2.3.2.31]
* RNF7 (105086323): RING-box protein 2 isoform X1 [K10611]
* SKP2 (105086996): S-phase kinase-associated protein 2 isoform X1 [K03875]
* MAP3K1 (105087133): LOW QUALITY PROTEIN: mitogen-activated protein kinase kinase kinase 1 [K04416; EC 2.7.11.25]
* BIRC2 (105087177): baculoviral IAP repeat-containing protein 2 [K16060]
* BIRC3 (105087178): baculoviral IAP repeat-containing protein 3 [K16060]
* UBE2Q2 (105087220): LOW QUALITY PROTEIN: ubiquitin-conjugating enzyme E2 Q2 [K10582; EC 2.3.2.23]
* PML (105087276): protein PML isoform X1 [K10054; EC 2.3.2.-]
* TRIP12 (105087339): E3 ubiquitin-protein ligase TRIP12 isoform X1 [K10590; EC 2.3.2.26]
* UBA7 (105087630): ubiquitin-like modifier-activating enzyme 7 isoform X1 [K10698; EC 6.2.1.45]
* KEAP1 (105087634): kelch-like ECH-associated protein 1 [K10456]
* CBLB (105087708): E3 ubiquitin-protein ligase CBL-B isoform X1 [K22517; EC 2.3.2.27]
* UBE2C (105087832): ubiquitin-conjugating enzyme E2 C isoform X1 [K06688; EC 2.3.2.23]
* CUL3 (105088294): cullin-3 isoform X1 [K03869]
* WWP2 (105088391): NEDD4-like E3 ubiquitin-protein ligase WWP2 isoform X1 [K05630; EC 2.3.2.26]
* WWP1 (105088497): NEDD4-like E3 ubiquitin-protein ligase WWP1 isoform X1 [K05633; EC 2.3.2.26]
* ELOC (105088550): elongin-C [K03872]
* UBE2W (105088551): ubiquitin-conjugating enzyme E2 W [K10688; EC 2.3.2.23, 2.3.2.25]
* CUL7 (105088649): cullin-7 [K10613]
* NEDD4 (105088671): E3 ubiquitin-protein ligase NEDD4 isoform X1 [K10591; EC 2.3.2.26]
* UBE3C (105088979): ubiquitin-protein ligase E3C isoform X1 [K10589; EC 2.3.2.26]
* SOCS1 (105089066): suppressor of cytokine signaling 1 [K04694]
* UBE2Q1 (105089124): LOW QUALITY PROTEIN: ubiquitin-conjugating enzyme E2 Q1 [K10582; EC 2.3.2.23]
* NHLRC1 (105089192): E3 ubiquitin-protein ligase NHLRC1 isoform X1 [K10602; EC 2.3.2.27]
* UBE2K (105089334): ubiquitin-conjugating enzyme E2 K [K04649; EC 2.3.2.23]
* FBXW11 (105089376): F-box/WD repeat-containing protein 11 isoform X1 [K03362]
* UBE2D3 (105089563): ubiquitin-conjugating enzyme E2 D3 isoform X1 [K06689; EC 2.3.2.23]
* UBE4A (105090169): ubiquitin conjugation factor E4 A [K10596; EC 2.3.2.27]
* CBL (105090203): LOW QUALITY PROTEIN: E3 ubiquitin-protein ligase CBL [K04707; EC 2.3.2.27]
* SKP1 (105090262): S-phase kinase-associated protein 1 [K03094]
* UBE2B (105090300): ubiquitin-conjugating enzyme E2 B [K10574; EC 2.3.2.23]
* CDC27 (105090429): cell division cycle protein 27 homolog isoform X1 [K03350]
* BRCA1 (105090493): breast cancer type 1 susceptibility protein isoform X1 [K10605; EC 2.3.2.27]
* UBR5 (105090529): E3 ubiquitin-protein ligase UBR5 isoform X4 [K10593; EC 2.3.2.26]
* CDC23 (105090638): cell division cycle protein 23 homolog [K03355]
* HERC2 (105090766): E3 ubiquitin-protein ligase HERC2 isoform X1 [K10595; EC 2.3.2.26]
* UBE3A (105090788): ubiquitin-protein ligase E3A isoform X1 [K10587; EC 2.3.2.26]
* CDC20 (105090909): cell division cycle protein 20 homolog [K03363]
* SIAH1 (105091167): E3 ubiquitin-protein ligase SIAH1 isoform X1 [K04506; EC 2.3.2.27]
* ANAPC10 (105091213): anaphase-promoting complex subunit 10 isoform X1 [K03357]
* CUL4A (105091340): cullin-4A [K10609]
* RCHY1 (105091452): RING finger and CHY zinc finger domain-containing protein 1 isoform X1 [K10144; EC 2.3.2.27]
* HERC3 (105091565): probable E3 ubiquitin-protein ligase HERC3 isoform X1 [K10614; EC 2.3.2.26]
* RBX1 (105091911): E3 ubiquitin-protein ligase RBX1 [K03868; EC 2.3.2.32]
* SOCS3 (105092151): suppressor of cytokine signaling 3 [K04696]
* UBE2O (105092186): (E3-independent) E2 ubiquitin-conjugating enzyme isoform X3 [K10581; EC 2.3.2.24]
* SMURF2 (105092318): E3 ubiquitin-protein ligase SMURF2 [K04678; EC 2.3.2.26]
* ANAPC16 (105092484): anaphase-promoting complex subunit 16 [K25229]
* VHL (105093118): von Hippel-Lindau disease tumor suppressor [K03871]
* PIAS1 (105093280): E3 SUMO-protein ligase PIAS1 isoform X2 [K04706; EC 2.3.2.-]
* CDC34 (105093407): LOW QUALITY PROTEIN: ubiquitin-conjugating enzyme E2 R1 [K02207; EC 2.3.2.23]
* ANAPC1 (105093737): anaphase-promoting complex subunit 1 [K03348]
* RHOBTB1 (105093853): rho-related BTB domain-containing protein 1 isoform X1 [K07868]
* HERC4 (105093874): probable E3 ubiquitin-protein ligase HERC4 isoform X1 [K10615; EC 2.3.2.26]
* UBE2D1 (105093894): ubiquitin-conjugating enzyme E2 D1 isoform X1 [K06689; EC 2.3.2.23]
* KLHL13 (105093922): kelch-like protein 13 isoform X4 [K10447]
* UBE2A (105093933): ubiquitin-conjugating enzyme E2 A [K10573; EC 2.3.2.23]
* UBC (105094340): LOW QUALITY PROTEIN: polyubiquitin-C [K08770]
* DDB1 (105094885): DNA damage-binding protein 1 [K10610]
* PRPF19 (105094892): pre-mRNA-processing factor 19 [K10599; EC 2.3.2.27]
* PPIL2 (105095216): RING-type E3 ubiquitin-protein ligase PPIL2 isoform X1 [K10598; EC 5.2.1.8]
* UBE2L3 (105095218): ubiquitin-conjugating enzyme E2 L3 isoform X1 [K04552; EC 2.3.2.23]
* UBA3 (105095258): NEDD8-activating enzyme E1 catalytic subunit [K10686; EC 6.2.1.64]
* CBLC (105095469): E3 ubiquitin-protein ligase CBL-C isoform X1 [K22518; EC 2.3.2.27]
* CDC16 (105095492): cell division cycle protein 16 homolog isoform X1 [K03353]
* UBE2J1 (105095533): ubiquitin-conjugating enzyme E2 J1 [K10578; EC 2.3.2.23]
* BIRC6 (105095609): LOW QUALITY PROTEIN: baculoviral IAP repeat-containing protein 6 [K10586; EC 2.3.2.23]
* 105095616: ubiquitin-conjugating enzyme E2 E2 isoform X1 [K20217; EC 2.3.2.23]
* 105095618: ubiquitin-conjugating enzyme E2 E1 isoform X1 [K20217; EC 2.3.2.23]
* BIRC7 (105095703): baculoviral IAP repeat-containing protein 7 isoform X1 [K16061]
* UBE2G1 (105095758): ubiquitin-conjugating enzyme E2 G1 [K10575; EC 2.3.2.23]
* UBE2Z (105095775): LOW QUALITY PROTEIN: ubiquitin-conjugating enzyme E2 Z [K10585; EC 2.3.2.23]
* UBOX5 (105096033): RING finger protein 37 isoform X1 [K10600; EC 2.3.2.27]
* CUL5 (105096606): cullin-5 [K10612]
* ANAPC15 (105096682): anaphase-promoting complex subunit 15 isoform X2 [K25228]
* HUWE1 (105096697): E3 ubiquitin-protein ligase HUWE1 isoform X1 [K10592; EC 2.3.2.26]
* UBA2 (105096724): SUMO-activating enzyme subunit 2 [K10685; EC 6.2.1.45]
* UBE2M (105096792): NEDD8-conjugating enzyme Ubc12 isoform X2 [K10579; EC 2.3.2.34]
* RPS27A (105097221): ubiquitin-40S ribosomal protein S27a [K02977]
* FANCL (105097234): E3 ubiquitin-protein ligase FANCL isoform X1 [K10606; EC 2.3.2.27]
* UBE2N (105097410): ubiquitin-conjugating enzyme E2 N isoform X3 [K10580; EC 2.3.2.23]
* PIAS2 (105097583): E3 SUMO-protein ligase PIAS2 isoform X1 [K16063; EC 2.3.2.-]
* TRIM37 (105097816): E3 ubiquitin-protein ligase TRIM37 isoform X1 [K10608; EC 2.3.2.27]
* UBE2D2 (105098116): ubiquitin-conjugating enzyme E2 D2 [K06689; EC 2.3.2.23]
* ANAPC4 (105098371): anaphase-promoting complex subunit 4 isoform X1 [K03351]
* STUB1 (105098441): E3 ubiquitin-protein ligase CHIP [K09561; EC 2.3.2.27]
* UBE2E3 (105098734): ubiquitin-conjugating enzyme E2 E3 [K20217; EC 2.3.2.23]
* UBE2S (105098783): ubiquitin-conjugating enzyme E2 S [K10583; EC 2.3.2.23]
* XIAP (105098886): E3 ubiquitin-protein ligase XIAP isoform X2 [K04725; EC 2.3.2.27]
* CUL4B (105098890): cullin-4B isoform X1 [K10609]
* SMURF1 (105099400): E3 ubiquitin-protein ligase SMURF1 [K04678; EC 2.3.2.26]
* FBXW7 (105099655): F-box/WD repeat-containing protein 7 isoform X1 [K10260]
* ELOB (105099696): elongin-B [K03873]
* UBE2I (105099753): SUMO-conjugating enzyme UBC9 [K10577]
* MGRN1 (105099839): E3 ubiquitin-protein ligase MGRN1 isoform X1 [K10604; EC 2.3.2.27]
* COP1 (105099992): LOW QUALITY PROTEIN: E3 ubiquitin-protein ligase COP1 [K10143; EC 2.3.2.27]
* HERC1 (105100518): probable E3 ubiquitin-protein ligase HERC1 isoform X1 [K10594; EC 2.3.2.26]
* MID1 (105100695): E3 ubiquitin-protein ligase Midline-1 isoform X1 [K08285; EC 2.3.2.27]
* MDM2 (105101086): E3 ubiquitin-protein ligase Mdm2 isoform X1 [K06643; EC 2.3.2.27]
* UBE2L6 (105101227): ubiquitin/ISG15-conjugating enzyme E2 L6 isoform X2 [K04553; EC 2.3.2.23]
* UBA6 (105101495): ubiquitin-like modifier-activating enzyme 6 isoform X1 [K10699; EC 6.2.1.45]
* UBE2G2 (105101519): ubiquitin-conjugating enzyme E2 G2 isoform X1 [K04555; EC 2.3.2.23]
* UBA1 (105101957): ubiquitin-like modifier-activating enzyme 1 isoform X1 [K03178; EC 6.2.1.45]
* ANAPC7 (105102495): anaphase-promoting complex subunit 7 isoform X1 [K03354]
* ANAPC5 (105102507): anaphase-promoting complex subunit 5 [K03352]
* RHOBTB2 (105102525): rho-related BTB domain-containing protein 2 [K07868]
* SYVN1 (105102642): E3 ubiquitin-protein ligase synoviolin isoform X1 [K10601; EC 2.3.2.27]
* FZR1 (105102657): fizzy-related protein homolog isoform X1 [K03364]
* UBE2F (105102868): NEDD8-conjugating enzyme UBE2F isoform X1 [K10687; EC 2.3.2.34]
* TRIM32 (105103744): E3 ubiquitin-protein ligase TRIM32 [K10607; EC 2.3.2.27]
* AIRE (105103994): autoimmune regulator [K10603]
* SAE1 (105104048): SUMO-activating enzyme subunit 1 isoform X1 [K10684; EC 6.2.1.45]
* FBXW8 (105104916): F-box/WD repeat-containing protein 8 isoform X1 [K10264]
* NEDD4L (105105073): E3 ubiquitin-protein ligase NEDD4-like isoform X1 [K13305; EC 2.3.2.26]
* PIAS4 (105105300): E3 SUMO-protein ligase PIAS4 isoform X1 [K16065; EC 2.3.2.27]
* UBE3B (105105361): ubiquitin-protein ligase E3B [K10588; EC 2.3.2.26]
* KLHL9 (105105458): kelch-like protein 9 isoform X1 [K10447]
* UBE2J2 (105105581): ubiquitin-conjugating enzyme E2 J2 isoform X1 [K04554; EC 2.3.2.23]
* PIAS3 (105105881): E3 SUMO-protein ligase PIAS3 isoform X1 [K16064; EC 2.3.2.-]
* ANAPC2 (105106182): anaphase-promoting complex subunit 2 [K03349]
* ANAPC11 (105106389): anaphase-promoting complex subunit 11 [K03358]
* TRAF6 (105106823): TNF receptor-associated factor 6 [K03175; EC 2.3.2.27]
* DDB2 (105106872): DNA damage-binding protein 2 isoform X1 [K10140]
* UBE4B (105107008): ubiquitin conjugation factor E4 B isoform X1 [K10597; EC 2.3.2.27]
* FBXO2 (105107028): F-box only protein 2 [K10099]
* UBE2U (105107122): ubiquitin-conjugating enzyme E2 U [K10584; EC 2.3.2.23]
* 116151679: ubiquitin-like [K02927]
* CDC26 (116152716): anaphase-promoting complex subunit CDC26 [K03359]

This pathway is Ubiquitin mediated proteolysis - Camelus dromedarius (Arabian camel).
KEGG pathway cdk04120
Class: Genetic Information Processing > Folding, sorting and degradation

Protein ubiquitination plays an important role in eukaryotic cellular processes. It mainly functions as a signal for 26S proteasome dependent protein degradation. The addition of ubiquitin to proteins being degraded is performed by a reaction cascade consisting of three enzymes, named E1 (ubiquitin activating enzyme), E2 (ubiquitin conjugating enzyme), and E3 (ubiquitin ligase). Each E3 has specificity to its substrate, or proteins to be targeted by ubiquitination. Many E3s are discovered in eukaryotes and they are classified into four types: HECT type, U-box type, single RING-finger type, and multi-subunit RING-finger type. Multi-subunit RING-finger E3s are exemplified by cullin-Rbx E3s and APC/C. They consist of a RING-finger-containing subunit (RBX1 or RBX2) that functions to bind E2s, a scaffold-like cullin molecule, adaptor proteins, and a target recognizing subunit that binds substrates.

Related pathways
* Proteasome
